MapMan bin: Protein homeostasis > autophagy > phagophore expansion > ATG8-binding cargo receptor activities
Species: Medicago truncatula
Database: MapMan bin assignment (PLAZA 5.0)
Identifier: 19.3.3.1
Parent bin: Protein homeostasis > autophagy > phagophore expansion
Child terms with annotated genes: Protein homeostasis > autophagy > phagophore expansion > ATG8-binding cargo receptor activities > cargo receptor protein (ATI1/2) (2); Protein homeostasis > autophagy > phagophore expansion > ATG8-binding cargo receptor activities > cargo receptor protein (NBR1) (8); Protein homeostasis > autophagy > phagophore expansion > ATG8-binding cargo receptor activities > cargo receptor protein (ATI3) (3); Protein homeostasis > autophagy > phagophore expansion > ATG8-binding cargo receptor activities > cargo receptor protein (PUX7/8/9/13) (6)

Protein homeostasis > autophagy > phagophore expansion > ATG8-binding cargo receptor activities > cargo receptor protein (ATI1/2) (2):
- Medtr2g027720
- Medtr7g077860

Protein homeostasis > autophagy > phagophore expansion > ATG8-binding cargo receptor activities > cargo receptor protein (NBR1) (8):
Medtr4g104940, Medtr4g104880, Medtr4g104890, Medtr4g104950, Medtr4g104990, Medtr4g104900, Medtr4g104960, Medtr4g104980

Protein homeostasis > autophagy > phagophore expansion > ATG8-binding cargo receptor activities > cargo receptor protein (ATI3) (3):
- Medtr8g463800
- Medtr4g079720
- Medtr2g091180

Protein homeostasis > autophagy > phagophore expansion > ATG8-binding cargo receptor activities > cargo receptor protein (PUX7/8/9/13) (6):
Medtr8g070760, Medtr4g102810, Medtr4g011870, Medtr8g432670, Medtr4g006220, Medtr4g006310
